Acetyl-CoA biosynthesis in Rhizobium giardinii

Class: Metabolic intermediate biosynthesis. Proteins placed by automatic annotation (unreviewed entries).

Sub-pathway: acetyl-CoA from acetate
Step 1 of 2: acetate kinase (EC 2.7.2.1). Genes: ackA (GGD55_004284, A0A7W8UF06)
  acetate + ATP = acetyl phosphate + ADP [RHEA:11352]
